Organism: Wolbachia wRi, genome GCF_000022285.1 (Alphaproteobacteria); 1 of 7 orthologous groups of one pathway present.

- DotG, Type IVB secretion/DNA transfer system protein DotG/IcmE, contains pentapeptide repeats (COG1357): WRI_RS01510 (WP_007548775.1, 601 aa)
Not found in this genome: DotC (COG6034), DotD (COG6035), DotE (COG6036), DotF (COG6037), DotH (COG6038), DotN (COG6039)

Pathway or system: Type IVB secretion/DNA transfer system.
